AGORA2 Actinomyces europaeus UMB0652 ERR1203664 17957 1 76 1: genome-scale metabolic model of Actinomyces europaeus UMB0652 ERR1203664 17957 1 76 1 (version 2.01)
AGORA2 reconstructs the metabolism of human-associated microbes: drafts from KBase/ModelSEED refined with the DEMETER pipeline (Heinken et al. 2023, PMID 36658342).

The model has 933 reactions, 869 metabolites and 522 genes. Metabolites by compartment: cytosol 764, extracellular space 105.

Subsystems (reactions, genes):
- Glycerophospholipid metabolism: 123, 17
- Transport, extracellular: 119, 69
- Exchange/demand reaction: 115, 104
- Fatty acid synthesis: 74, 5
- Nucleotide interconversion: 50, 25
- Cell wall biosynthesis: 31, 13
- Glycolysis/gluconeogenesis: 25, 20
- Pyrimidine synthesis: 23, 12
- Valine, leucine, and isoleucine metabolism: 22, 9
- Ubiquinone and other terpenoid-quinone biosynthesis: 19, 5
- Peptide metabolism: 18, 6
- Folate metabolism: 18, 9
- Citric acid cycle: 17, 11
- Terpenoid backbone biosynthesis: 15, 9
- Pentose phosphate pathway: 14, 19
- Pyruvate metabolism: 13, 16
- Aminosugar metabolism: 13, 11
- Starch and sucrose metabolism: 12, 7
- Glycine, serine, alanine, and threonine metabolism: 12, 13
- NAD metabolism: 12, 10
- Arginine and proline metabolism: 11, 9
- Purine synthesis: 11, 11
- Reactions with no subsystem: 11, 28
- Inositol phosphate metabolism: 10, 8
- CoA synthesis: 10, 7
- Histidine metabolism: 10, 9
- Purine catabolism: 9, 9
- Methionine and cysteine metabolism: 9, 9
- Phenylalanine metabolism: 9, 9
- Pyrimidine catabolism: 8, 4
- Tyrosine metabolism: 6, 7
- Vitamin B12 metabolism: 6, 0
- Urea cycle: 6, 5
- Alanine and aspartate metabolism: 6, 6
- Galactose metabolism: 6, 7
- Fructose and mannose metabolism: 5, 7
- Vitamin B2 metabolism: 5, 5
- Glutamate metabolism: 5, 4
- Vitamin B6 metabolism: 4, 4
- Propanoate metabolism: 4, 8
- Nucleotide salvage pathway: 4, 4
- Cholesterol metabolism: 4, 3
- Thiamine metabolism: 3, 2
- Pentose and glucuronate interconversions: 2, 3
- Butanoate metabolism: 2, 2
- Glutathione metabolism: 2, 6
- Heme synthesis: 2, 2
- Lysine metabolism: 2, 1
- ROS detoxification: 2, 3
- Unassigned: 2, 1
- Beta-alanine metabolism: 1, 1
- tRNA Charging: 1, 1
- Tetrahydrobiopterin metabolism: 1, 1
- Tryptophan metabolism: 1, 1
- Squalene and cholesterol synthesis: 1, 1
- Glyoxylate and dicarboxylate metabolism: 1, 1
- Oxidative phosphorylation: 1, 1
- Plant polysaccharide degradation: 1, 1
- Lipoate metabolism: 1, 1
- Nucleotide sugar metabolism: 1, 1
- Others: 1, 1
- Sulfur metabolism: 1, 2